Oxidative phosphorylation in Microbacterium aurum

Class: Energy metabolism. Proteins placed by automatic annotation (unreviewed entries).

Member: cytochrome-c oxidase (EC 7.1.1.9). Genes: BOH66_10905 (A0A1P8U9B5)
  4 Fe(II)-[cytochrome c] + O2 + 8 H(+)(in) = 4 Fe(III)-[cytochrome c] + 2 H2O + 4 H(+)(out) [RHEA:11436]
